MapMan bin: Cell division > cell cycle organisation > chromosome segregation > kinetochore proteins > NDC80 outer kinetochore complex > component SPC25
Species: Lotus japonicus
Database: MapMan bin assignment (MapMan store resource 543)
Identifier: 13.2.3.3.2.3
Parent bin: Cell division > cell cycle organisation > chromosome segregation > kinetochore proteins > NDC80 outer kinetochore complex

Genes assigned to this bin (1):
- lotjagi4g1v0230700
